Pentose and glucuronate interconversion in [Collinsella] massiliensis

Class: Carbohydrate metabolism. Proteins placed by automatic annotation (unreviewed entries).

Member: mannonate dehydratase (EC 4.2.1.8). Genes: uxuA (B5G02_00840, A0A1Y3XWI1)
  D-mannonate = 2-dehydro-3-deoxy-D-gluconate + H2O [RHEA:20097]
Member: glucuronate isomerase (EC 5.3.1.12). Genes: uxaC (B5G02_00805, A0A1Y3Y366)
  aldehydo-D-galacturonate = keto-D-tagaturonate [RHEA:27702]
  D-glucuronate = D-fructuronate [RHEA:13049]
